# TANC2
Organism: Homo sapiens
Evidence: text mining, prediction, high-throughput screens or automatic expansion of pathway diagrams; not curated as such by hand
Identifier: Q9HCD6
Protein name: Protein TANC2

Text-mined or predicted regulation:
1. Transcription factors without a cited paper, each regulates transcription of TANC2: AHR, BMAL1, NCOA2, NCOA3, OTX2, PBX3, POU2F1 [ReMap, DoRothEA confidence D]; BCL11A, CHD2, E2F6, EBF1, POU2F2, SPI1, TCF12, YY1, ZEB1 [ENCODE-distal]; CTCF, EGR1, ETS1, FOS, FOXA1, GATA3, MITF, PRDM14, STAT1, TFAP2C [PAZAR, DoRothEA confidence D]; GATA1 [HOCOMOCO, ReMap, DoRothEA confidence C]; GATA2, TAL1 [HOCOMOCO, PAZAR, DoRothEA confidence C]; RUNX1 [ARACNe-GTEx, PAZAR, DoRothEA confidence D]; TP53 [HOCOMOCO, JASPAR, PAZAR, DoRothEA confidence C]